Activated PKN1 stimulates transcription of AR (androgen receptor) regulated genes KLK2 and KLK3

Organism: Bos taurus
Source: Reactome R-BTA-5625886; GO: regulation of androgen receptor signaling pathway (GO:0060765)

Inferred computationally, by protein orthology, from the curated human pathway; names of forms and residue numbers follow that pathway's proteins.

Evidence (PubMed): 16079795, 18066052, 12514133

Part of: RHO GTPases activate PKNs

Steps in order:

Step 1. Phosphorylated PKN1 binds androgen receptor (AR)
p-T774-PKN1 + AR:Androgens -> p-T774-PKN1:AR:Androgen
Takes place in: cytosol
Where:
  p-T774-PKN1: with O-phospho-L-threonine at 774
  AR:Androgens = complex of Androgens, AR
  Androgens = any of DHTEST, TEST, 6-Dehydrotestosterone, ANDST
  DHTEST = 17beta-hydroxy-5alpha-androstan-3-one
  TEST = testosterone
  ANDST = androst-4-ene-3,17-dione
  p-T774-PKN1:AR:Androgen = complex of p-T774-PKN1, AR:Androgens
Evidence (PubMed): 12514133
Follows, from another pathway: PDPK1 phosphorylates PKN1,2,3 (in RHO GTPases activate PKNs)
Next: step 2

Step 2. p-T774-PKN1:AR:Androgen complex translocates to the nucleus
p-T774-PKN1:AR:Androgen [cytosol] -> p-T774-PKN1:AR:Androgen [nucleoplasm]
Evidence (PubMed): 12514133
Next: step 10, step 3

Step 3. PKN1:AR complex binds promoters of KLK2 and KLK3 genes
p-T774-PKN1:AR:Androgen + KLK2,3 Gene:Nucleosome with Me3K-10-H3 -> p-T774-PKN1:AR:Androgen:KLK2,3 Gene:Nucleosome with Me3K-10-H3
Takes place in: nucleoplasm
Where:
  KLK2,3 Gene:Nucleosome with Me3K-10-H3 = complex of Nucleosome with H3K9me3, Ghost homologue of KLK2,3 genes
  Nucleosome with H3K9me3 = complex of 2 H4_BOVIN (H4C3), 2 Histone H2B, 2 Histone H2A, 2 H3K9me3
  Histone H2B = any of A0A452DJK3, HIST3H2BB homologue H2BC26, H2B1_BOVIN, Homologues of HIST1H2BL, HIST1H2BN homologue H2AC12, HIST1H2BB, HIST1H2BH homologue F2Z4E8, HIST1H2BO homologue G3MXG1, HIST2H2BE homologue E1BHL3, A0A3Q1MEU7
  Homologues of HIST1H2BL = any of HIST1H2BL homologue E1B7N8, HIST1H2BL homologue E1B896, HIST1H2BL homologue E1B975, HIST1H2BL homologue E1BAA6, HIST1H2BL homologue E1BDE9, HIST1H2BL homologue E1BL10, HIST1H2BL homologue E1BL49, HIST1H2BL homologue E1BM22, HIST1H2BL homologue E1BPK0, HIST1H2BL homologue F1MJU1, HIST1H2BL homologue F1N6G1, HIST1H2BL homologue G3MWH4, HIST1H2BL homologue G3MXG7, HIST1H2BL homologue G3MXL0, HIST1H2BL homologue G3MXT2, HIST1H2BL homologue G3MYB1, HIST1H2BL homologue G3MZR4, HIST1H2BL homologue G3N011, HIST1H2BL homologue G3N080, HIST1H2BL homologue G3N0F3, HIST1H2BL homologue G3N0L9, HIST1H2BL homologue G3N1G0, HIST1H2BL homologue G3N1R5, HIST1H2BL homologue G3N3L9, HIST1H2BL homologue G5E6I9, HIST1H2BL homologue G5E6T5, H2B1_BOVIN, H2B
  Histone H2A = any of LOC528006, HIST1H2AB homologue F2Z4G5, HIST1H2AJ homologue H2AC12, A0A3Q1N7K2, H2AC6, HIST2H2AA3 homologue H2AC21, HIST2H2AC homologue F1MRN2, H2AFJ (H2AJ), H2AZ2
  H3K9me3 = any of Me3K10-HIST1H3A (LOC107131750), Me3K10-HIST2H3A (LOC115945173), Me3K-10-H3F3A (H3-3A)
  Me3K10-HIST1H3A (LOC107131750): with N6,N6,N6-trimethyl-L-lysine at 10
  Me3K10-HIST2H3A (LOC115945173): with N6,N6,N6-trimethyl-L-lysine at 10
  Me3K-10-H3F3A (H3-3A): with N6,N6,N6-trimethyl-L-lysine at 10
  p-T774-PKN1:AR:Androgen:KLK2,3 Gene:Nucleosome with Me3K-10-H3 = complex of p-T774-PKN1:AR:Androgen, KLK2,3 Gene:Nucleosome with Me3K-10-H3
Evidence (PubMed): 18066052
Next: step 4

Step 4. PKN1 phosphorylates histone 3 of nucleosomes associate with KLK2 and KLK3 promoters
ATP + p-T774-PKN1:AR:Androgen:KLK2,3 Gene:Nucleosome with Me3K-10-H3 -> p-T774-PKN1:AR:Androgen:KLK2,3 Gene:Nucleosome with p-T12,Me3K-10-H3 + ADP
Takes place in: nucleoplasm
Catalysed by: p-T774-PKN1:AR:Androgen:KLK2,3 Gene:Nucleosome with Me3K-10-H3, protein serine/threonine kinase activity (active unit: p-T774-PKN1) (EC 2.7.11.-)
Where:
  p-T774-PKN1:AR:Androgen:KLK2,3 Gene:Nucleosome with p-T12,Me3K-10-H3 = complex of p-T774-PKN1:AR:Androgen, KLK2,3 Gene:Nucleosome with p-T12, Me3K-10-H3
  KLK2,3 Gene:Nucleosome with p-T12, Me3K-10-H3 = complex of Nucleosome with p-T12, Me3K-10-H3, Ghost homologue of KLK2,3 genes
  Nucleosome with p-T12, Me3K-10-H3 = complex of 2 H4_BOVIN (H4C3), 2 H3K9me3T11, 2 Histone H2B, 2 Histone H2A
  H3K9me3T11 = any of p-T12, Me3K-10-HIST1H3A (LOC107131750), p-T12, Me3K-10-HIST2H3A (LOC115945173), phospho-H3-3B (H3-3A) {N6,N6,N6-trimethyl-L-lysine at 10, O-phospho-L-threonine at 12}
  p-T12, Me3K-10-HIST1H3A (LOC107131750): with N6,N6,N6-trimethyl-L-lysine at 10, O-phospho-L-threonine at 12
  p-T12, Me3K-10-HIST2H3A (LOC115945173): with N6,N6,N6-trimethyl-L-lysine at 10, O-phospho-L-threonine at 12
Evidence (PubMed): 18066052
Next: step 5

Step 5. Demethylase KDM4C binds KLK2 and KLK3 promoters
KDM4C + p-T774-PKN1:AR:Androgen:KLK2,3 Gene:Nucleosome with p-T12,Me3K-10-H3 -> p-T774-PKN1:AR:Androgen:KLK2,3 Gene:Nucleosome with p-T12, Me3K-10-H3:KDM4C
Takes place in: nucleoplasm
Where:
  p-T774-PKN1:AR:Androgen:KLK2,3 Gene:Nucleosome with p-T12, Me3K-10-H3:KDM4C = complex of KDM4C, p-T774-PKN1:AR:Androgen:KLK2,3 Gene:Nucleosome with p-T12,Me3K-10-H3
Evidence (PubMed): 18066052, 16603238
Next: step 6

Step 6. KDM4C demethylates Me3K-10-H3 associated with KLK2 and KLK3 promoters
p-T774-PKN1:AR:Androgen:KLK2,3 Gene:Nucleosome with p-T12, Me3K-10-H3:KDM4C + 2OG + O2 -> KDM4C + p-T774-PKN1:AR:Androgen:KLK2,3 Gene:Nucleosome with p-T12-Me2K-10-H3 + CH2O + CO2 + SUCCA
Takes place in: nucleoplasm
Catalysed by: p-T774-PKN1:AR:Androgen:KLK2,3 Gene:Nucleosome with p-T12, Me3K-10-H3:KDM4C, histone demethylase activity (active unit: KDM4C)
Where:
  2OG = 2-oxoglutarate(2-)
  p-T774-PKN1:AR:Androgen:KLK2,3 Gene:Nucleosome with p-T12-Me2K-10-H3 = complex of Nucleosome with p-T12, Me2K-10-H3, p-T774-PKN1:AR:Androgen, Ghost homologue of KLK2,3 genes
  Nucleosome with p-T12, Me2K-10-H3 = complex of 2 H4_BOVIN (H4C3), 2 Histone H2B, 2 Histone H2A, 2 p-T12, Me2K-10-H3
  p-T12, Me2K-10-H3 = any of p-T12, Me2K-10-H3F3A (H3-3A), p-T12, Me2K-10-HIST1H3A (LOC107131750), p-T12, Me2K-10-HIST2H3A (LOC115945173)
  p-T12, Me2K-10-H3F3A (H3-3A): with N6,N6-dimethyl-L-lysine at 10, N6,N6,N6-trimethyl-L-lysine at 10
  p-T12, Me2K-10-HIST1H3A (LOC107131750): with N6,N6-dimethyl-L-lysine at 10, O-phospho-L-threonine at 12
  p-T12, Me2K-10-HIST2H3A (LOC115945173): with N6,N6-dimethyl-L-lysine at 10, O-phospho-L-threonine at 12
  CH2O = formaldehyde
  SUCCA = succinate(2-)
Evidence (PubMed): 18066052, 16603238
Next: step 7

Step 7. Demethylase KDM1A binds KLK2 and KLK3 promoters
p-T774-PKN1:AR:Androgen:KLK2,3 Gene:Nucleosome with p-T12-Me2K-10-H3 + KDM1A -> p-T774-PKN1:AR:Androgen:KLK2,KLK3 Gene:Nucleosome with p-T12,Me2K-10-H3:KDM1A
Takes place in: nucleoplasm
Where:
  p-T774-PKN1:AR:Androgen:KLK2,KLK3 Gene:Nucleosome with p-T12,Me2K-10-H3:KDM1A = complex of p-T774-PKN1:AR:Androgen:KLK2,3 Gene:Nucleosome with p-T12-Me2K-10-H3, KDM1A
Evidence (PubMed): 18066052
Next: step 8

Step 8. KDM1A demethylates dimethylated H3K9 (Me2K-10-H3) at KLK2 and KLK3 promoters
2OG + p-T774-PKN1:AR:Androgen:KLK2,KLK3 Gene:Nucleosome with p-T12,Me2K-10-H3:KDM1A + O2 -> p-T774-PKN1:AR:Androgen:KLK2,KLK3 Gene:Nucleosome with p-T12,MeK-10-H3:KDM1A + CH2O + CO2 + SUCCA
Takes place in: nucleoplasm
Catalysed by: p-T774-PKN1:AR:Androgen:KLK2,KLK3 Gene:Nucleosome with p-T12,Me2K-10-H3:KDM1A, histone demethylase activity (active unit: KDM1A)
Where:
  p-T774-PKN1:AR:Androgen:KLK2,KLK3 Gene:Nucleosome with p-T12,MeK-10-H3:KDM1A = complex of KDM1A, p-T774-PKN1:AR:Androgen:KLK2,3 Gene:Nucleosome with p-T12,MeK-10-H3
  p-T774-PKN1:AR:Androgen:KLK2,3 Gene:Nucleosome with p-T12,MeK-10-H3 = complex of Nucleosome with p-T12, MeK-10-H3, p-T774-PKN1:AR:Androgen, Ghost homologue of KLK2,3 genes
  Nucleosome with p-T12, MeK-10-H3 = complex of 2 H4_BOVIN (H4C3), 2 Histone H2B, 2 Histone H2A, 2 p-T12,MeK-10-H3
  p-T12,MeK-10-H3 = any of p-T12,MeK-10-HIST1H3A (LOC107131750), phospho-H3-3B (H3-3A) {N6-methyl-L-lysine at 10, O-phospho-L-threonine at 12}, p-T12,MeK-HIST2H3A (LOC115945173)
  p-T12,MeK-10-HIST1H3A (LOC107131750): with N6-methyl-L-lysine at 10, O-phospho-L-threonine at 12
  p-T12,MeK-HIST2H3A (LOC115945173): with N6-methyl-L-lysine at 10, O-phospho-L-threonine at 12
Evidence (PubMed): 16079795, 18066052
Next: step 9

Step 9. KDM1A demethylates monomethylated H3K9 (MeK-10-H3) at KLK2 and KLK3 promoters
p-T774-PKN1:AR:Androgen:KLK2,KLK3 Gene:Nucleosome with p-T12,MeK-10-H3:KDM1A + 2OG + O2 -> KDM1A + p-T774-PKN1:AR:Androgen:KLK2,3 Gene:Nucleosome with p-T12-H3 + CH2O + CO2 + SUCCA
Takes place in: nucleoplasm
Catalysed by: p-T774-PKN1:AR:Androgen:KLK2,KLK3 Gene:Nucleosome with p-T12,MeK-10-H3:KDM1A, histone demethylase activity (active unit: KDM1A)
Where:
  p-T774-PKN1:AR:Androgen:KLK2,3 Gene:Nucleosome with p-T12-H3 = complex of Nucleosome with p-T12-H3, p-T774-PKN1:AR:Androgen, Ghost homologue of KLK2,3 genes
  Nucleosome with p-T12-H3 = complex of 2 H4_BOVIN (H4C3), 2 Histone H2B, 2 Histone H2A, 2 p-T12-H3
  p-T12-H3 = any of phospho-H3-3B (H3-3A) {O-phospho-L-threonine at 12}, p-T12-HIST1H3A (LOC107131750), p-T12-HIST2H3A (LOC115945173)
  p-T12-HIST1H3A (LOC107131750): with O-phospho-L-threonine at 12
  p-T12-HIST2H3A (LOC115945173): with O-phospho-L-threonine at 12
Evidence (PubMed): 16079795, 18066052

Step 10. PKN1 stimulates association of AR with NCOA2
p-T774-PKN1:AR:Androgen + NCOA2 -> p-T774-PKN1:AR:Androgen:NCOA2
Takes place in: nucleoplasm
Where:
  p-T774-PKN1:AR:Androgen:NCOA2 = complex of AR:androgens, NCOA2, p-T774-PKN1
  AR:androgens = complex of Androgen, AR
  Androgen = any of DHTEST, TEST, androst-4-en-3,17-dione, 6-Dehydrotestosterone
  androst-4-en-3,17-dione = androst-4-ene-3,17-dione
Evidence (PubMed): 12514133

Genes (53): A0A3Q1MEU7, A0A3Q1N7K2, A0A452DJK3, AR, E1B7N8, E1B896, E1B975, E1BAA6, E1BDE9, E1BHL3, E1BL10, E1BL49, E1BM22, E1BPK0, F1MJU1, F1MRN2, F1N6G1, F2Z4E8, F2Z4G5, G3MWH4, G3MXG1, G3MXG7, G3MXL0, G3MXT2, G3MYB1, G3MZR4, G3N011, G3N080, G3N0F3, G3N0L9, G3N1G0, G3N1R5, G3N3L9, G5E6I9, G5E6T5, H2AC12, H2AC20, H2AC21, H2AC6, H2AJ, H2AZ2, H2B, H2BC13, H2BC26, H3-3A, H4C3, KDM1A, KDM4C, LOC107131750, LOC115945173, LOC528006, NCOA2, PKN1